Protein sumoylation in Apostasia shenzhenica

Class: Protein modification. Proteins placed by automatic annotation (unreviewed entries).

Other members. Genes: MMS21 (AXF42_Ash020128, A0A2I0A3U7), SIZ1 (AXF42_Ash008125, A0A2I0A8N1), SAE2 (AXF42_Ash016075, A0A2I0B3B0), SIZ1 (AXF42_Ash012256, A0A2I0B4G2)
